L-threonine degradation via propanoate pathway in Tepidimonas alkaliphilus

Class: Amino-acid degradation. Proteins placed by automatic annotation (unreviewed entries).

Sub-pathway: propanoate from L-threonine
Step 1 of 4: threonine ammonia-lyase (EC 4.3.1.19); L-serine ammonia-lyase (EC 4.3.1.17). Genes: tdcB (Talka_00657, A0A554WBP3)
  L-threonine = 2-oxobutanoate + NH4(+) [RHEA:22108]
  L-serine = pyruvate + NH4(+) [RHEA:19169]
